Glyoxylate cycle in Botrytis galanthina

Class: Carbohydrate metabolism. Proteins placed by automatic annotation (unreviewed entries).

Sub-pathway: (S)-malate from isocitrate
Step 2 of 2: malate synthase (EC 2.3.3.9). Genes: BGAL_0322g00020 (A0A4S8QSL6)
  glyoxylate + acetyl-CoA + H2O = (S)-malate + CoA + H(+) [RHEA:18181]
